Protein glycosylation in Talaromyces amestolkiae

Class: Protein modification. Proteins placed by automatic annotation (unreviewed entries).

Member: UDP-N-acetylglucosamine--dolichyl-phosphate N-acetylglucosaminephosphotransferase (EC 2.7.8.15). Genes: BHQ10_006125 (A0A364L2R8)
  a di-trans,poly-cis-dolichyl phosphate + UDP-N-acetyl-alpha-D-glucosamine = an N-acetyl-alpha-D-glucosaminyl-diphospho-di-trans,poly-cis-dolichol + UMP [RHEA:13289]
Member: dolichyldiphosphatase (EC 3.6.1.43). Genes: BHQ10_001042 (A0A364KNA3)
  a di-trans,poly-cis-dolichyl diphosphate + H2O = a di-trans,poly-cis-dolichyl phosphate + phosphate + H(+) [RHEA:14385]
Member: dolichyl-phosphate-mannose--protein mannosyltransferase (EC 2.4.1.109). Genes: BHQ10_003136 (A0A364KU99), BHQ10_008697 (A0A364LA40)
  a di-trans,poly-cis-dolichyl beta-D-mannosyl phosphate + L-seryl-[protein] = 3-O-(alpha-D-mannosyl)-L-seryl-[protein] + a di-trans,poly-cis-dolichyl phosphate + H(+) [RHEA:17377]
  a di-trans,poly-cis-dolichyl beta-D-mannosyl phosphate + L-threonyl-[protein] = 3-O-(alpha-D-mannosyl)-L-threonyl-[protein] + a di-trans,poly-cis-dolichyl phosphate + H(+) [RHEA:53396]
Member: dolichyl-phosphate beta-D-mannosyltransferase (EC 2.4.1.83). Genes: BHQ10_000790 (A0A364KMJ6)
  a di-trans,poly-cis-dolichyl phosphate + GDP-alpha-D-mannose = a di-trans,poly-cis-dolichyl beta-D-mannosyl phosphate + GDP [RHEA:21184]
Member: dolichyl-diphosphooligosaccharide--protein glycotransferase (EC 2.4.99.18). Genes: BHQ10_008703 (A0A364LAG1)
  a di-trans,poly-cis-dolichyl diphosphooligosaccharide + L-asparaginyl-[protein] = N(4)-(oligosaccharide-(1->4)-N-acetyl-beta-D-glucosaminyl-(1->4)-N-acetyl-beta-D-glucosaminyl)-L-asparaginyl-[protein] + a di-trans,poly-cis-dolichyl diphosphate + H(+) [RHEA:22980]
Member: GDP-Man:Man1GlcNAc2-PP-dolichol alpha-1,3-mannosyltransferase (EC 2.4.1.132); GDP-Man:Man2GlcNAc2-PP-dolichol alpha-1,6-mannosyltransferase (EC 2.4.1.257). Genes: BHQ10_005487 (A0A364L0Z9)
  a beta-D-Man-(1->4)-beta-D-GlcNAc-(1->4)-alpha-D-GlcNAc-diphospho-di-trans,poly-cis-dolichol + GDP-alpha-D-mannose = an alpha-D-Man-(1->3)-beta-D-Man-(1->4)-beta-D-GlcNAc-(1->4)-alpha-D-GlcNAc-diphospho-di-trans,poly-cis-dolichol + GDP + H(+) [RHEA:29515]
  an alpha-D-Man-(1->3)-beta-D-Man-(1->4)-beta-D-GlcNAc-(1->4)-alpha-D-GlcNAc-diphospho-di-trans,poly-cis-dolichol + GDP-alpha-D-mannose = an alpha-D-Man-(1->3)-[alpha-D-Man-(1->6)]-beta-D-Man-(1->4)-beta-D-GlcNAc-(1->4)-alpha-D-GlcNAc-diphospho-di-trans,poly-cis-dolichol + GDP + H(+) [RHEA:29519]
Member: GDP-Man:Man3GlcNAc2-PP-dolichol alpha-1,2-mannosyltransferase (EC 2.4.1.131). Genes: BHQ10_000175 (A0A364KKU5)
  an alpha-D-Man-(1->3)-[alpha-D-Man-(1->6)]-beta-D-Man-(1->4)-beta-D-GlcNAc-(1->4)-alpha-D-GlcNAc-diphospho-di-trans,poly-cis-dolichol + 2 GDP-alpha-D-mannose = an alpha-D-Man-(1->2)-alpha-D-Man-(1->2)-alpha-D-Man-(1->3)-[alpha-D-Man-(1->6)]-beta-D-Man-(1->4)-beta-D-GlcNAc-(1->4)-alpha-D-GlcNAc-diphospho-di-trans,poly-cis-dolichol + 2 GDP + 2 H(+) [RHEA:29523]
Member: dolichyl-P-Man:Man5GlcNAc2-PP-dolichol alpha-1,3-mannosyltransferase (EC 2.4.1.258). Genes: BHQ10_005928 (A0A364L295)
  an alpha-D-Man-(1->2)-alpha-D-Man-(1->2)-alpha-D-Man-(1->3)-[alpha-D-Man-(1->6)]-beta-D-Man-(1->4)-beta-D-GlcNAc-(1->4)-alpha-D-GlcNAc-diphospho-di-trans,poly-cis-dolichol + a di-trans,poly-cis-dolichyl beta-D-mannosyl phosphate = an alpha-D-Man-(1->2)-alpha-D-Man-(1->2)-alpha-D-Man-(1->3)-[alpha-D-Man-(1->3)-alpha-D-Man-(1->6)]-beta-D-Man-(1->4)-beta-D-GlcNAc-(1->4)-alpha-D-GlcNAc-diphospho-di-trans,poly-cis-dolichol + a di-trans,poly-cis-dolichyl phosphate + H(+) [RHEA:29527]
Member: dolichyl-P-Man:Man7GlcNAc2-PP-dolichol alpha-1,6-mannosyltransferase (EC 2.4.1.260). Genes: BHQ10_001912 (A0A364KQS2)
  an alpha-D-Man-(1->2)-alpha-D-Man-(1->2)-alpha-D-Man-(1->3)-[alpha-D-Man-(1->2)-alpha-D-Man-(1->3)-alpha-D-Man-(1->6)]-beta-D-Man-(1->4)-beta-D-GlcNAc-(1->4)-alpha-D-GlcNAc-diphospho-di-trans,poly-cis-dolichol + a di-trans,poly-cis-dolichyl beta-D-mannosyl phosphate = an alpha-D-Man-(1->2)-alpha-D-Man-(1->2)-alpha-D-Man-(1->3)-[alpha-D-Man-(1->2)-alpha-D-Man-(1->3)-[alpha-D-Man-(1->6)]-alpha-D-Man-(1->6)]-beta-D-Man-(1->4)-beta-D-GlcNAc-(1->4)-alpha-D-GlcNAc-diphospho-di-trans,poly-cis-dolichol + a di-trans,poly-cis-dolichyl phosphate + H(+) [RHEA:29535]
Member: dolichyl-P-Glc:Glc2Man9GlcNAc2-PP-dolichol alpha-1,2-glucosyltransferase (EC 2.4.1.256). Genes: BHQ10_006139 (A0A364L2U5)
  an alpha-D-Glc-(1->3)-alpha-D-Glc-(1->3)-alpha-D-Man-(1->2)-alpha-D-Man-(1->2)-alpha-D-Man-(1->3)-[alpha-D-Man-(1->2)-alpha-D-Man-(1->3)-[alpha-D-Man-(1->2)-alpha-D-Man-(1->6)]-alpha-D-Man-(1->6)]-beta-D-Man-(1->4)-beta-D-GlcNAc-(1->4)-alpha-D-GlcNAc-diphospho-di-trans,poly-cis-dolichol + a di-trans,poly-cis-dolichyl beta-D-glucosyl phosphate = a alpha-D-Glc-(1->2)-alpha-D-Glc-(1->3)-alpha-D-Glc-(1->3)-alpha-D-Man-(1->2)-alpha-D-Man-(1->2)-alpha-D-Man-(1->3)-[alpha-D-Man-(1->2)-alpha-D-Man-(1->3)-[alpha-D-Man-(1->2)-alpha-D-Man-(1->6)]-alpha-D-Man-(1->6)]-beta-D-Man-(1->4)-beta-D-GlcNAc-(1->4)-alpha-D-GlcNAc-diphospho-di-trans,poly-cis-dolichol + a di-trans,poly-cis-dolichyl phosphate + H(+) [RHEA:29543]
Member: ditrans,polycis-polyprenyl diphosphate synthase [(2E,6E)-farnesyl diphosphate specific] (EC 2.5.1.87). Genes: BHQ10_009629 (A0A364LCV5)
  n isopentenyl diphosphate + (2E,6E)-farnesyl diphosphate = a di-trans,poly-cis-polyprenyl diphosphate + n diphosphate [RHEA:53008]
Member: dolichyl-phosphate-mannose--protein mannosyltransferase (EC 2.4.1.109). Genes: BHQ10_008798 (A0A364LAF5)
  a di-trans,poly-cis-dolichyl beta-D-mannosyl phosphate + L-threonyl-[protein] = 3-O-(alpha-D-mannosyl)-L-threonyl-[protein] + a di-trans,poly-cis-dolichyl phosphate + H(+) [RHEA:53396]
  a di-trans,poly-cis-dolichyl beta-D-mannosyl phosphate + L-seryl-[protein] = 3-O-(alpha-D-mannosyl)-L-seryl-[protein] + a di-trans,poly-cis-dolichyl phosphate + H(+) [RHEA:17377]
Member: mannosyl-oligosaccharide 1,2-alpha-mannosidase (EC 3.2.1.113). Genes: BHQ10_002955 (A0A364KTS3), BHQ10_003882 (A0A364KWE6)
  N(4)-(alpha-D-Man-(1->2)-alpha-D-Man-(1->2)-alpha-D-Man-(1->3)-[alpha-D-Man-(1->2)-alpha-D-Man-(1->3)-[alpha-D-Man-(1->2)-alpha-D-Man-(1->6)]-alpha-D-Man-(1->6)]-beta-D-Man-(1->4)-beta-D-GlcNAc-(1->4)-beta-D-GlcNAc)-L-asparaginyl-[protein] (N-glucan mannose isomer 9A1,2,3B1,2,3) + 4 H2O = N(4)-(alpha-D-Man-(1->3)-[alpha-D-Man-(1->3)-[alpha-D-Man-(1->6)]-alpha-D-Man-(1->6)]-beta-D-Man-(1->4)-beta-D-GlcNAc-(1->4)-beta-D-GlcNAc)-L-asparaginyl-[protein] (N-glucan mannose isomer 5A1,2) + 4 beta-D-mannose [RHEA:56008]
  N(4)-(alpha-D-Man-(1->2)-alpha-D-Man-(1->2)-alpha-D-Man-(1->3)-[alpha-D-Man-(1->3)-[alpha-D-Man-(1->2)-alpha-D-Man-(1->6)]-alpha-D-Man-(1->6)]-beta-D-Man-(1->4)-beta-D-GlcNAc-(1->4)-beta-D-GlcNAc)-L-asparaginyl-[protein] (N-glucan mannose isomer 8A1,2,3B1,3) + 3 H2O = N(4)-(alpha-D-Man-(1->3)-[alpha-D-Man-(1->3)-[alpha-D-Man-(1->6)]-alpha-D-Man-(1->6)]-beta-D-Man-(1->4)-beta-D-GlcNAc-(1->4)-beta-D-GlcNAc)-L-asparaginyl-[protein] (N-glucan mannose isomer 5A1,2) + 3 beta-D-mannose [RHEA:56028]
Other members. Genes: BHQ10_001393 (A0A364KPE6), BHQ10_002183 (A0A364KRN7), BHQ10_003185 (A0A364KUG3), BHQ10_004365 (A0A364KXR9), BHQ10_004745 (A0A364KYU6), BHQ10_004831 (A0A364KZ51), BHQ10_005413 (A0A364L0Y9), BHQ10_006586 (A0A364L458), BHQ10_006754 (A0A364L4M1), BHQ10_007265 (A0A364L655), BHQ10_007448 (A0A364L6L3), BHQ10_007861 (A0A364L7T1), BHQ10_009786 (A0A364LD87)
